Inositol phosphate metabolism - Chaetura pelagica (chimney swift)
KEGG pathway cpea00562
Organism: Chaetura pelagica (chimney swift) (Eukaryotes > Animals > Birds > other Neoaves)
The steps and any description are KEGG's general ones. This genome's genes are matched to them by orthology.
Class: Metabolism > Carbohydrate metabolism

Inositol phosphate metabolism, PI=> PIP2 => Ins(1,4,5)P3 => Ins(1,3,4,5)P4 (module M00130, complete in this genome)
(1) 1-Phosphatidyl-D-myo-inositol => 1-Phosphatidyl-1D-myo-inositol 4-phosphate. ATP + 1-Phosphatidyl-D-myo-inositol <=> ADP + 1-Phosphatidyl-1D-myo-inositol 4-phosphate (R03361, EC 2.7.1.67). Catalysed by phosphatidylinositol 4-kinase A: PI4KA (104388751); phosphatidylinositol 4-kinase type 2: PI4K2A (104390935), PI4K2B (104397344); phosphatidylinositol 4-kinase B: PI4KB (104394221).
(2) 1-Phosphatidyl-1D-myo-inositol 4-phosphate => 1-Phosphatidyl-D-myo-inositol 4,5-bisphosphate. ATP + 1-Phosphatidyl-1D-myo-inositol 4-phosphate <=> ADP + 1-Phosphatidyl-D-myo-inositol 4,5-bisphosphate (R03469, EC 2.7.1.68). Catalysed by 1-phosphatidylinositol-4-phosphate 5-kinase: PIP5K1A (104393319), PIP5K1C (104393896), PIP5K1B (104398384).
(3) 1-Phosphatidyl-D-myo-inositol 4,5-bisphosphate => D-myo-Inositol 1,4,5-trisphosphate. 1-Phosphatidyl-D-myo-inositol 4,5-bisphosphate + H2O <=> D-myo-Inositol 1,4,5-trisphosphate + 1,2-Diacyl-sn-glycerol (R03435, EC 3.1.4.11). Catalysed by phosphatidylinositol phospholipase C, gamma-1: PLCG1 (104389760), 104392718; phosphatidylinositol phospholipase C, delta: PLCD4 (104387331), PLCD1 (104388469), PLCD3 (104389236); phosphatidylinositol phospholipase C, beta: PLCB2 (104385132), PLCB4 (104397182), PLCB1 (104397210); phosphatidylinositol phospholipase C, gamma-2: PLCG2 (104396358); phosphatidylinositol phospholipase C, epsilon: PLCE1 (104390831); phosphatidylinositol phospholipase C, zeta: PLCZ1 (104393502); phosphatidylinositol phospholipase C, eta: PLCH1 (104395065), PLCH2 (104395571).
(4) D-myo-Inositol 1,4,5-trisphosphate => 1D-myo-Inositol 1,3,4,5-tetrakisphosphate. ATP + D-myo-Inositol 1,4,5-trisphosphate <=> ADP + 1D-myo-Inositol 1,3,4,5-tetrakisphosphate (R03433, EC 2.7.1.127). Catalysed by 1D-myo-inositol-triphosphate 3-kinase: ITPKB (104386249), ITPKA (104390474).

Inositol phosphate metabolism, Ins(1,3,4)P3 => phytate (module M00132, complete in this genome)
(1) 1D-myo-Inositol 1,3,4-trisphosphate => 1D-myo-Inositol 1,3,4,6-tetrakisphosphate. ATP + 1D-myo-Inositol 1,3,4-trisphosphate <=> ADP + 1D-myo-Inositol 1,3,4,6-tetrakisphosphate (R03429, EC 2.7.1.159). Catalysed by inositol-1,3,4-trisphosphate 5/6-kinase / inositol-tetrakisphosphate 1-kinase: ITPK1 (104394198).
(2) 1D-myo-Inositol 1,3,4,6-tetrakisphosphate => 1D-myo-Inositol 1,3,4,5,6-pentakisphosphate. ATP + 1D-myo-Inositol 1,3,4,6-tetrakisphosphate <=> ADP + 1D-myo-Inositol 1,3,4,5,6-pentakisphosphate (R03478, EC 2.7.1.140). Catalysed by inositol-polyphosphate multikinase: IPMK (104387632).
(3) 1D-myo-Inositol 1,3,4,5,6-pentakisphosphate => Phytic acid. Phytic acid + ADP <=> 1D-myo-Inositol 1,3,4,5,6-pentakisphosphate + ATP (R05202, EC 2.7.1.158). Catalysed by inositol-pentakisphosphate 2-kinase: IPPK (104388122).

Inositol phosphate metabolism, Ins(1,3,4,5)P4 => Ins(1,3,4)P3 => myo-inositol (module M00131, partly present)
(1) 1D-myo-Inositol 1,3,4,5-tetrakisphosphate => 1D-myo-Inositol 1,3,4-trisphosphate. 1D-myo-Inositol 1,3,4,5-tetrakisphosphate + H2O <=> 1D-myo-Inositol 1,3,4-trisphosphate + Orthophosphate (R03430, EC 3.1.3.56). Catalysed by inositol polyphosphate 5-phosphatase INPP5A: INPP5A (104388659); inositol polyphosphate 5-phosphatase INPP5J/K: INPP5K (104384917), INPP5J (104396682).
(2) 1D-myo-Inositol 1,3,4-trisphosphate => D-myo-Inositol 3,4-bisphosphate. Reaction R03427. No gene is listed for this step.
(3) D-myo-Inositol 3,4-bisphosphate => 1D-myo-Inositol 3-phosphate. D-myo-Inositol 3,4-bisphosphate + H2O <=> 1D-myo-Inositol 3-phosphate + Orthophosphate (R04372, EC 3.1.3.66). Catalysed by inositol polyphosphate-4-phosphatase: INPP4A (104389658), INPP4B (104398780).
(4) 1D-myo-Inositol 3-phosphate => myo-Inositol. 1D-myo-Inositol 3-phosphate + H2O <=> myo-Inositol + Orthophosphate (R01187, EC 3.1.3.25). Catalysed by myo-inositol-1(or 4)-monophosphatase: IMPA1 (104396552), IMPA2 (104397026).

Further reactions
* 1-Phosphatidyl-D-myo-inositol => Inositol 1-phosphate. 1-Phosphatidyl-D-myo-inositol + H2O <=> Inositol 1-phosphate + 1,2-Diacyl-sn-glycerol (R03332, EC 3.1.4.11). Catalysed by phosphatidylinositol phospholipase C, gamma-1: PLCG1, 104392718; phosphatidylinositol phospholipase C, delta: PLCD4, PLCD1, PLCD3; phosphatidylinositol phospholipase C, beta: PLCB2, PLCB4, PLCB1; phosphatidylinositol phospholipase C, gamma-2: PLCG2; phosphatidylinositol phospholipase C, epsilon: PLCE1; phosphatidylinositol phospholipase C, zeta: PLCZ1; phosphatidylinositol phospholipase C, eta: PLCH1, PLCH2.
* Inositol 1-phosphate => myo-Inositol. Inositol 1-phosphate + H2O <=> myo-Inositol + Orthophosphate (R01185, EC 3.1.3.25). Catalysed by myo-inositol-1(or 4)-monophosphatase: IMPA1, IMPA2.
* 3-Oxopropanoate => Acetyl-CoA. 3-Oxopropanoate + CoA + NAD+ <=> Acetyl-CoA + CO2 + NADH + H+ (R00705, EC 1.2.1.18, 1.2.1.27). Catalysed by malonate-semialdehyde dehydrogenase (acetylating) / methylmalonate-semialdehyde dehydrogenase: ALDH6A1 (104385425).
* 3-Oxopropanoate => Acetyl-CoA. 3-Oxopropanoate + CoA + NADP+ <=> Acetyl-CoA + CO2 + NADPH + H+ (R00706, EC 1.2.1.18). Catalysed by malonate-semialdehyde dehydrogenase (acetylating) / methylmalonate-semialdehyde dehydrogenase: ALDH6A1.
* Glycerone phosphate => D-Glyceraldehyde 3-phosphate. D-Glyceraldehyde 3-phosphate <=> Glycerone phosphate (R01015, EC 5.3.1.1). Catalysed by triosephosphate isomerase (TIM): TPI1 (104389498).
* 1-Phosphatidyl-D-myo-inositol => 1-Phosphatidyl-1D-myo-inositol 3-phosphate. ATP + 1-Phosphatidyl-D-myo-inositol <=> ADP + 1-Phosphatidyl-1D-myo-inositol 3-phosphate (R03362, EC 2.7.1.137, 2.7.1.154). Catalysed by phosphatidylinositol 3-kinase: PIK3C3 (104395351); phosphatidylinositol-4-phosphate 3-kinase: PIK3C2A (104386748), PIK3C2G (104393445), PIK3C2B (104398250).
* 1-Phosphatidyl-1D-myo-inositol 3-phosphate => 1-Phosphatidyl-D-myo-inositol. 1-Phosphatidyl-1D-myo-inositol 3-phosphate + H2O <=> 1-Phosphatidyl-D-myo-inositol + Orthophosphate (R03363, EC 3.1.3.64, 3.1.3.67). Catalysed by myotubularin: MTM1 (104388258); phosphatidylinositol-3,4,5-trisphosphate 3-phosphatase and dual-specificity protein phosphatase PTEN: PTEN (104397758).
* Phosphatidylinositol-3,4,5-trisphosphate => 1-Phosphatidyl-D-myo-inositol 4,5-bisphosphate. Phosphatidylinositol-3,4,5-trisphosphate + H2O <=> 1-Phosphatidyl-D-myo-inositol 4,5-bisphosphate + Orthophosphate (R04513, EC 3.1.3.67). Catalysed by phosphatidylinositol-3,4,5-trisphosphate 3-phosphatase and dual-specificity protein phosphatase PTEN: PTEN.
* 1-Phosphatidyl-D-myo-inositol 4,5-bisphosphate => 1-Phosphatidyl-1D-myo-inositol 4-phosphate. 1-Phosphatidyl-D-myo-inositol 4,5-bisphosphate + H2O <=> 1-Phosphatidyl-1D-myo-inositol 4-phosphate + Orthophosphate (R04404, EC 3.1.3.36). Catalysed by inositol polyphosphate 5-phosphatase INPP5B/F: INPP5B (104387895), OCRL (104393936); inositol polyphosphate 5-phosphatase INPP5E: INPP5E (104389804); synaptojanin: SYNJ2 (104389533), SYNJ1 (104395008).
* 1-Phosphatidyl-1D-myo-inositol 4-phosphate => 1-Phosphatidyl-1D-myo-inositol 3,4-bisphosphate. ATP + 1-Phosphatidyl-1D-myo-inositol 4-phosphate <=> ADP + 1-Phosphatidyl-1D-myo-inositol 3,4-bisphosphate (R05795, EC 2.7.1.154). Catalysed by phosphatidylinositol-4-phosphate 3-kinase: PIK3C2A, PIK3C2G, PIK3C2B.
* 1-Phosphatidyl-1D-myo-inositol 3,4-bisphosphate => 1-Phosphatidyl-1D-myo-inositol 3-phosphate. 1-Phosphatidyl-1D-myo-inositol 3,4-bisphosphate + H2O <=> 1-Phosphatidyl-1D-myo-inositol 3-phosphate + Orthophosphate (R07299, EC 3.1.3.66). Catalysed by inositol polyphosphate-4-phosphatase: INPP4A, INPP4B.
* 1-Phosphatidyl-1D-myo-inositol 3-phosphate => 1-Phosphatidyl-1D-myo-inositol 3,5-bisphosphate. ATP + 1-Phosphatidyl-1D-myo-inositol 3-phosphate <=> ADP + 1-Phosphatidyl-1D-myo-inositol 3,5-bisphosphate (R05802, EC 2.7.1.150). Catalysed by 1-phosphatidylinositol-3-phosphate 5-kinase: PIKFYVE (104387427).
* 1-Phosphatidyl-1D-myo-inositol 3,5-bisphosphate => 1-Phosphatidyl-1D-myo-inositol 5-phosphate. 1-Phosphatidyl-1D-myo-inositol 3,5-bisphosphate + H2O <=> 1-Phosphatidyl-1D-myo-inositol 5-phosphate + Orthophosphate (R10928, EC 3.1.3.95). Catalysed by myotubularin: MTM1; myotubularin-related protein 1/2: MTMR1 (104388259), MTMR2 (104389510); myotubularin-related protein 3/4: MTMR3 (104388427), MTMR4 (104390991); myotubularin-related protein 6/7/8: MTMR8 (104390524), MTMR6 (104392496), MTMR7 (104393052); myotubularin-related protein 14: MTMR14 (104390210).
* 1-Phosphatidyl-1D-myo-inositol 5-phosphate => 1-Phosphatidyl-D-myo-inositol 4,5-bisphosphate. ATP + 1-Phosphatidyl-1D-myo-inositol 5-phosphate <=> ADP + 1-Phosphatidyl-D-myo-inositol 4,5-bisphosphate (R05803, EC 2.7.1.149). Catalysed by 1-phosphatidylinositol-5-phosphate 4-kinase: PIP4K2B (104388433), PIP4K2A (104397041).
* 1-Phosphatidyl-D-myo-inositol 4,5-bisphosphate => Phosphatidylinositol-3,4,5-trisphosphate. ATP + 1-Phosphatidyl-D-myo-inositol 4,5-bisphosphate <=> ADP + Phosphatidylinositol-3,4,5-trisphosphate (R04545, EC 2.7.1.153). Catalysed by phosphatidylinositol-4,5-bisphosphate 3-kinase catalytic subunit alpha/beta/delta: PIK3CA (104390114), PIK3CB (104395385), PIK3CD (104395456); phosphatidylinositol-4,5-bisphosphate 3-kinase catalytic subunit gamma: PIK3CG (104394271).
* Phosphatidylinositol-3,4,5-trisphosphate => 1-Phosphatidyl-1D-myo-inositol 3,4-bisphosphate. Phosphatidylinositol-3,4,5-trisphosphate + H2O <=> 1-Phosphatidyl-1D-myo-inositol 3,4-bisphosphate + Orthophosphate (R09827, EC 3.1.3.36, 3.1.3.86). Catalysed by inositol polyphosphate 5-phosphatase INPP5B/F: INPP5B, OCRL; phosphatidylinositol-3,4,5-trisphosphate 5-phosphatase 1: INPP5D (104385127); phosphatidylinositol-3,4,5-trisphosphate 5-phosphatase 2: INPPL1 (104387830); inositol polyphosphate 5-phosphatase INPP5E: INPP5E; synaptojanin: SYNJ2, SYNJ1.
* 1-Phosphatidyl-1D-myo-inositol 3,5-bisphosphate => 1-Phosphatidyl-1D-myo-inositol 3-phosphate. 1-Phosphatidyl-1D-myo-inositol 3,5-bisphosphate + H2O <=> 1-Phosphatidyl-1D-myo-inositol 3-phosphate + Orthophosphate (R12124, EC 3.1.3.-). Catalysed by phosphatidylinositol 3,5-bisphosphate 5-phosphatase: FIG4 (104394709).
* 1-Phosphatidyl-1D-myo-inositol 4-phosphate => 1-Phosphatidyl-D-myo-inositol. 1-Phosphatidyl-1D-myo-inositol 4-phosphate + H2O <=> 1-Phosphatidyl-D-myo-inositol + Orthophosphate (R11680, EC 3.1.3.-). Catalysed by phosphatidylinositol 4-phosphatase: 104385635; phosphatidylinositol 4-phosphatase: INPP5F (104394387).
* D-myo-Inositol 1,4,5-trisphosphate => 1D-myo-Inositol 1,4-bisphosphate. D-myo-Inositol 1,4,5-trisphosphate + H2O <=> 1D-myo-Inositol 1,4-bisphosphate + Orthophosphate (R03394, EC 3.1.3.56). Catalysed by inositol polyphosphate 5-phosphatase INPP5A: INPP5A; inositol polyphosphate 5-phosphatase INPP5J/K: INPP5K, INPP5J.
* myo-Inositol 4-phosphate => myo-Inositol. myo-Inositol 4-phosphate + H2O <=> myo-Inositol + Orthophosphate (R01186, EC 3.1.3.25). Catalysed by myo-inositol-1(or 4)-monophosphatase: IMPA1, IMPA2.
* D-myo-Inositol 1,4,5-trisphosphate => 1D-myo-Inositol 1,4,5,6-tetrakisphosphate. ATP + D-myo-Inositol 1,4,5-trisphosphate <=> ADP + 1D-myo-Inositol 1,4,5,6-tetrakisphosphate (R05800, EC 2.7.1.151). Catalysed by inositol-polyphosphate multikinase: IPMK.
* 1D-myo-Inositol 1,4,5,6-tetrakisphosphate => 1D-myo-Inositol 1,3,4,5,6-pentakisphosphate. ATP + 1D-myo-Inositol 1,4,5,6-tetrakisphosphate <=> ADP + 1D-myo-Inositol 1,3,4,5,6-pentakisphosphate (R05801, EC 2.7.1.151). Catalysed by inositol-polyphosphate multikinase: IPMK.
* 1D-myo-Inositol 1,3,4,5-tetrakisphosphate => D-myo-Inositol 1,4,5-trisphosphate. 1D-myo-Inositol 1,3,4,5-tetrakisphosphate + H2O <=> D-myo-Inositol 1,4,5-trisphosphate + Orthophosphate (R03434, EC 3.1.3.62). Catalysed by multiple inositol-polyphosphate phosphatase / 2,3-bisphosphoglycerate 3-phosphatase: MINPP1 (104397763).
* 1D-myo-Inositol 1,3,4-trisphosphate => 1D-myo-Inositol 1,3,4,5-tetrakisphosphate. ATP + 1D-myo-Inositol 1,3,4-trisphosphate <=> ADP + 1D-myo-Inositol 1,3,4,5-tetrakisphosphate (R03428, EC 2.7.1.159). Catalysed by inositol-1,3,4-trisphosphate 5/6-kinase / inositol-tetrakisphosphate 1-kinase: ITPK1.
* D-myo-Inositol 1,3-bisphosphate => Inositol 1-phosphate. D-myo-Inositol 1,3-bisphosphate + H2O <=> Inositol 1-phosphate + Orthophosphate (R03330, EC 3.1.3.64). Catalysed by myotubularin: MTM1.
* 1D-myo-Inositol 3,4,5,6-tetrakisphosphate <=> 1D-myo-Inositol 1,3,4,5,6-pentakisphosphate. ATP + 1D-myo-Inositol 3,4,5,6-tetrakisphosphate <=> ADP + 1D-myo-Inositol 1,3,4,5,6-pentakisphosphate (R03479, EC 2.7.1.134). Catalysed by inositol-1,3,4-trisphosphate 5/6-kinase / inositol-tetrakisphosphate 1-kinase: ITPK1.
* D-Glucose 6-phosphate <=> 1D-myo-Inositol 3-phosphate (R07324, EC 5.5.1.4). Catalysed by myo-inositol-1-phosphate synthase: ISYNA1 (104386484).

Compounds on the reference map, across all species
Acetyl-CoA; D-Glucose 6-phosphate; Glycerone phosphate; D-Glyceraldehyde 3-phosphate; myo-Inositol; D-Glucuronate; 3-Oxopropanoate; D-Tagaturonate; 1,2-Diacyl-sn-glycerol; 2,4,6/3,5-Pentahydroxycyclohexanone; Inositol 1-phosphate; 1-Phosphatidyl-D-myo-inositol; Phytic acid; 1D-myo-Inositol 1,4-bisphosphate; 1D-myo-Inositol 1,3,4-trisphosphate; D-myo-Inositol 1,4,5-trisphosphate; 1D-myo-Inositol 1,3,4,5-tetrakisphosphate; 1-Phosphatidyl-1D-myo-inositol 4-phosphate; 1D-myo-Inositol 1,3,4,5,6-pentakisphosphate; myo-Inositol 4-phosphate; D-Bornesitol; L-Bornesitol; 1D-myo-Inositol 3-phosphate; D-myo-Inositol 1,3-bisphosphate; D-myo-Inositol 3,4-bisphosphate; 3D-3,5/4-Trihydroxycyclohexane-1,2-dione; 1D-myo-Inositol 1,3,4,6-tetrakisphosphate; 1D-myo-Inositol 3,4,5,6-tetrakisphosphate; 1-Phosphatidyl-1D-myo-inositol 3-phosphate; D-myo-Inositol 1,2,4,5,6-pentakisphosphate; Inositol 1,2,3,5,6-pentakisphosphate; 1-Phosphatidyl-D-myo-inositol 4,5-bisphosphate; Phosphatidylinositol-3,4,5-trisphosphate; scyllo-Inositol; 2-Deoxy-5-keto-D-gluconic acid; 2-Deoxy-5-keto-D-gluconic acid 6-phosphate; 1-Phosphatidyl-1D-myo-inositol 3,4-bisphosphate; 1D-myo-Inositol 1,4,5,6-tetrakisphosphate; 1-Phosphatidyl-1D-myo-inositol 3,5-bisphosphate; 1-Phosphatidyl-1D-myo-inositol 5-phosphate; 5-Deoxy-D-glucuronate; CDP-1L-myo-inositol; Bis(1L-myo-inositol)-3,1'-phosphate 1-phosphate; 1D-chiro-Inositol; 1-Keto-D-chiro-inositol; 3-Dehydro-scyllo-inosose; 5-Dehydro-L-gluconate

Modules complete in this genome
* Inositol phosphate metabolism, PI=> PIP2 => Ins(1,4,5)P3 => Ins(1,3,4,5)P4 (M00130)
* Inositol phosphate metabolism, Ins(1,3,4)P3 => phytate (M00132)

Related pathways
* Glycolysis / Gluconeogenesis; Citrate cycle (TCA cycle); Pentose and glucuronate interconversions; Glycerophospholipid metabolism
